TRNA-queuosine biosynthesis in Blautia obeum A2-162

Class: tRNA modification. Proteins placed by automatic annotation (unreviewed entries).

Member: tRNA-guanosine(34) preQ1 transglycosylase (EC 2.4.2.29). Genes: tgt (CK5_23540, D4LSC3)
  7-aminomethyl-7-carbaguanine + guanosine(34) in tRNA = 7-aminomethyl-7-carbaguanosine(34) in tRNA + guanine [RHEA:24104]
Member: S-adenosylmethionine:tRNA ribosyltransferase-isomerase (EC 2.4.99.17). Genes: queA (CK5_25130, D4LSR0)
  7-aminomethyl-7-carbaguanosine(34) in tRNA + S-adenosyl-L-methionine = epoxyqueuosine(34) in tRNA + adenine + L-methionine + 2 H(+) [RHEA:32155]
